EMBL GEMs Acinetobacter gyllenbergii NIPH 230: Transport, extracellular
Organism: Acinetobacter gyllenbergii NIPH 230
44 reactions and 36 genes.
The model file names no subsystems; reactions are grouped by the subsystem or pathway that their identifiers have in BiGG, VMH, KEGG or MetaCyc, so a group may be only a fragment of its pathway.

1. 4 aminobutyrate reversible transport in via proton symport
   4-Aminobutanoate [extracellular space] + H+ [extracellular space] ⇌ 4-Aminobutanoate [cytosol] + H+ [cytosol]
   Genes: WP_016542549.1

2. Acetoacetate transport via proton symport
   Acetoacetate [extracellular space] + H+ [extracellular space] ⇌ Acetoacetate [cytosol] + H+ [cytosol]
   Genes: WP_023271555.1

3. Acetaldehyde reversible transport
   Acetaldehyde [extracellular space] ⇌ Acetaldehyde [cytosol]
   Genes: none (spontaneous)

4. N-acetylneuraminate proton symport
   N-Acetylneuraminate [extracellular space] + H+ [extracellular space] → N-Acetylneuraminate [cytosol] + H+ [cytosol]
   Genes: NG55_RS07670 [WP_016541018_1]

5. Adenine transport in via proton symport
   Adenine [extracellular space] + H+ [extracellular space] → Adenine [cytosol] + H+ [cytosol]
   Genes: NG55_RS16160 [WP_016541478_1]

6. 2 oxoglutarate reversible transport via symport
   2-Oxoglutarate [extracellular space] + H+ [extracellular space] ⇌ 2-Oxoglutarate [cytosol] + H+ [cytosol]
   Genes: NG55_RS10270 [WP_016542696_1] or WP_023269546.1

7. L alanine reversible transport via proton symport
   L-Alanine [extracellular space] + H+ [extracellular space] ⇌ L-Alanine [cytosol] + H+ [cytosol]
   Genes: WP_016541438.1 or WP_016542539.1 or WP_023270354.1

8. D arabinose reversible transport
   D Arabinose [extracellular space] ⇌ D Arabinose [cytosol]

9. L arganine reversible transport via proton symport
   L-Arginine [extracellular space] + H+ [extracellular space] → L-Arginine [cytosol] + H+ [cytosol]
   Genes: WP_016541792.1

10. Aspartate transport via proton symport (2 H)
   L-Aspartate [extracellular space] + 2 H+ [extracellular space] → L-Aspartate [cytosol] + 2 H+ [cytosol]
   Genes: WP_016542356.1

11. Butyrate transport via proton symport, reversible
   Butyrate (n-C4:0) [extracellular space] + H+ [extracellular space] ⇌ Butyrate (n-C4:0) [cytosol] + H+ [cytosol]
   Genes: WP_023271555.1

12. Benzoate transport (diffusion)
   Benzoate [extracellular space] ⇌ Benzoate [cytosol]
   Genes: none (spontaneous)

13. Choline transport via proton symport
   Choline [extracellular space] + H+ [extracellular space] ⇌ Choline [cytosol] + H+ [cytosol]
   Genes: WP_016542893.1 or NG55_RS13805 [WP_023270744_1]

14. CO2 transporter via diffusion
   CO2 [extracellular space] ⇌ CO2 [cytosol]
   Genes: none (spontaneous)

15. Deoxyadenosine transport in via proton symport
   Deoxyadenosine [extracellular space] + H+ [extracellular space] → Deoxyadenosine [cytosol] + H+ [cytosol]
   Genes: WP_016540547.1

16. D lactate transport via proton symport
   H+ [extracellular space] + D-Lactate [extracellular space] ⇌ H+ [cytosol] + D-Lactate [cytosol]
   Genes: WP_016542519.1

17. Fumarate transport via proton symport (2 H)
   Fumarate [extracellular space] + 2 H+ [extracellular space] → Fumarate [cytosol] + 2 H+ [cytosol]
   Genes: WP_016542356.1

18. Glyceraldehyde facilitated diffusion
   D-Glyceraldehyde [extracellular space] ⇌ D-Glyceraldehyde [cytosol]
   Genes: NG55_RS19730 [WP_016540797_1]

19. Glycolate transport via proton symport, reversible
   Glycolate [extracellular space] + H+ [extracellular space] ⇌ Glycolate [cytosol] + H+ [cytosol]
   Genes: WP_016542519.1

20. Glycerol transport via channel
   Glycerol [cytosol] ⇌ Glycerol [extracellular space]
   Genes: NG55_RS19730 [WP_016540797_1]

21. Glycine reversible transport via proton symport
   Glycine [extracellular space] + H+ [extracellular space] ⇌ Glycine [cytosol] + H+ [cytosol]
   Genes: WP_016542539.1 or WP_016542893.1

22. Guanosine transport in via proton symport
   Guanosine [extracellular space] + H+ [extracellular space] → Guanosine [cytosol] + H+ [cytosol]
   Genes: WP_016540547.1

23. Guanine reversible transport via proton symport
   Guanine [extracellular space] + H+ [extracellular space] → Guanine [cytosol] + H+ [cytosol]
   Genes: NG55_RS16160 [WP_016541478_1] or WP_023270284.1

24. H2O transport via diffusion
   H2O [extracellular space] ⇌ H2O [cytosol]
   Genes: aqpZ [WP_016542952_1] (can also be spontaneous)

25. H2St
   Hydrogen sulfide [extracellular space] ⇌ Hydrogen sulfide [cytosol]
   Genes: none (spontaneous)

26. Hypoxanthine reversible transport via proton symport
   H+ [extracellular space] + Hypoxanthine [extracellular space] → H+ [cytosol] + Hypoxanthine [cytosol]
   Genes: WP_023270284.1

27. Potassium reversible transport  via proton symport
   H+ [extracellular space] + Potassium [extracellular space] → H+ [cytosol] + Potassium [cytosol]
   Genes: WP_004655731.1 or NG55_RS01375 [WP_016539953_1] or (NG55_RS01380 [WP_016539952_1] and NG55_RS01375 [WP_016539953_1])

28. L lactate reversible transport via proton symport
   H+ [extracellular space] + L-Lactate [extracellular space] ⇌ H+ [cytosol] + L-Lactate [cytosol]
   Genes: WP_016542519.1

29. L lysine reversible transport via proton symport
   H+ [extracellular space] + L-Lysine [extracellular space] → H+ [cytosol] + L-Lysine [cytosol]
   Genes: WP_023271397.1

30. Malate transport via proton symport (2 H)
   2 H+ [extracellular space] + L-Malate [extracellular space] → 2 H+ [cytosol] + L-Malate [cytosol]
   Genes: WP_016542356.1

31. Sodium proton antiporter  HNA is 11
   Sodium [cytosol] + H+ [extracellular space] → H+ [cytosol] + Sodium [extracellular space]
   Genes: NG55_RS14420 [WP_004656203_1] or NG55_RS14415 [WP_004802326_1] or WP_023270904.1 or WP_023270905.1 or WP_023270906.1 or WP_023271375.1

32. Sodium proton antiporter (H:NA is 1.5)
   2 Sodium [cytosol] + 3 H+ [extracellular space] → 3 H+ [cytosol] + 2 Sodium [extracellular space]
   Genes: WP_023270927.1

33. Ammonia reversible transport
   Ammonium [extracellular space] ⇌ Ammonium [cytosol]
   Genes: none (spontaneous)

34. O2 transport  diffusion
   O2 [extracellular space] ⇌ O2 [cytosol]
   Genes: none (spontaneous)

35. Phosphate reversible transport via symport
   H+ [extracellular space] + Phosphate [extracellular space] ⇌ H+ [cytosol] + Phosphate [cytosol]
   Genes: WP_016541738.1 or WP_023271249.1

36. L proline reversible transport via proton symport
   H+ [extracellular space] + L-Proline [extracellular space] ⇌ H+ [cytosol] + L-Proline [cytosol]
   Genes: WP_016542664.1 or WP_023270896.1

37. Na+/Proline-L symporter
   Sodium [extracellular space] + L-Proline [extracellular space] → Sodium [cytosol] + L-Proline [cytosol]
   Genes: WP_023269963.1

38. L-serine via sodium symport
   Sodium [extracellular space] + L-Serine [extracellular space] → Sodium [cytosol] + L-Serine [cytosol]
   Genes: WP_016540384.1

39. Spermidine transport out via proton antiport
   Spermidine [cytosol] + H+ [extracellular space] → H+ [cytosol] + Spermidine [extracellular space]
   Genes: WP_016541012.1

40. Succinate transport via proton symport (2 H)
   2 H+ [extracellular space] + Succinate [extracellular space] → 2 H+ [cytosol] + Succinate [cytosol]
   Genes: WP_016542356.1

41. Succinate transport via proton symport
   H+ [extracellular space] + Succinate [extracellular space] ⇌ H+ [cytosol] + Succinate [cytosol]
   Genes: WP_023269546.1

42. L-threonine  via sodium symport
   Sodium [extracellular space] + L-Threonine [extracellular space] → Sodium [cytosol] + L-Threonine [cytosol]
   Genes: WP_016540384.1

43. Urea transport via facilitate diffusion
   Urea [extracellular space] ⇌ Urea [cytosol]
   Genes: NG55_RS19730 [WP_016540797_1]

44. Xanthosine transport in via proton symport
   H+ [extracellular space] + Xanthosine [extracellular space] ⇌ H+ [cytosol] + Xanthosine [cytosol]
   Genes: WP_016540547.1